L-lysine biosynthesis via DAP pathway in Treponema maltophilum ATCC 51939

Class: Amino-acid biosynthesis. Proteins placed by automatic annotation (unreviewed entries).

Sub-pathway: (S)-tetrahydrodipicolinate from L-aspartate
Step 1 of 4: aspartate kinase (EC 2.7.2.4). Genes: HMPREF9194_01584 (S3K2U9)
  L-aspartate + ATP = 4-phospho-L-aspartate + ADP [RHEA:23776]
Step 1 of 4: aspartate kinase (EC 2.7.2.4); homoserine dehydrogenase (EC 1.1.1.3). Genes: HMPREF9194_01594 (S3K2V6)
  L-aspartate + ATP = 4-phospho-L-aspartate + ADP [RHEA:23776]
  L-homoserine + NADP(+) = L-aspartate 4-semialdehyde + NADPH + H(+) [RHEA:15761]
  L-homoserine + NAD(+) = L-aspartate 4-semialdehyde + NADH + H(+) [RHEA:15757]
Step 3 of 4: 4-hydroxy-tetrahydrodipicolinate synthase (EC 4.3.3.7). Genes: dapA (HMPREF9194_00434, S3K623)
  L-aspartate 4-semialdehyde + pyruvate = (2S,4S)-4-hydroxy-2,3,4,5-tetrahydrodipicolinate + H2O + H(+) [RHEA:34171]
Step 4 of 4: 4-hydroxy-tetrahydrodipicolinate reductase (EC 1.17.1.8). Genes: dapB (HMPREF9194_01583, S3K167)
  (S)-2,3,4,5-tetrahydrodipicolinate + NADP(+) + H2O = (2S,4S)-4-hydroxy-2,3,4,5-tetrahydrodipicolinate + NADPH + H(+) [RHEA:35331]
  (S)-2,3,4,5-tetrahydrodipicolinate + NAD(+) + H2O = (2S,4S)-4-hydroxy-2,3,4,5-tetrahydrodipicolinate + NADH + H(+) [RHEA:35323]

Sub-pathway: LL-2,6-diaminopimelate from (S)-tetrahydrodipicolinate (aminotransferase route)
Step 1 of 1: LL-diaminopimelate aminotransferase (EC 2.6.1.83). Genes: dapL (HMPREF9194_01437, S3JYL9)
  (2S,6S)-2,6-diaminopimelate + 2-oxoglutarate = (S)-2,3,4,5-tetrahydrodipicolinate + L-glutamate + H2O + H(+) [RHEA:23988]

Not placed at a step:
Other members. Genes: HMPREF9194_00433 (S3K4G9)
